One subsystem of EMBL GEMs Xenophilus azovorans DSM 13620, a genome-scale metabolic model of Xenophilus azovorans DSM 13620: 3 reactions and 3 genes.
The model file names no subsystems; reactions are grouped by the subsystem or pathway that their identifiers have in BiGG, VMH, KEGG or MetaCyc, so a group may be only a fragment of its pathway.

- ATP + Bicarbonate + Pyruvate -> ADP + H+ + Oxaloacetate + Phosphate in the cytosol. Pyruvate carboxylase (EC 6.4.1.1), encoded by WP_084216724.1.
- Nicotinamide adenine dinucleotide + Dihydrolipoamide -> H+ + Nicotinamide adenine dinucleotide - reduced + Lipoamide in the cytosol. Pyruvate dehydrogenase (dihydrolipoamide dehydrogenase) reversible (EC 1.8.1.4), encoded by WP_038210274.1.
- 2-Oxoglutarate + H+ + Lipoamide <-> CO2 + S Succinyldihydrolipoamide in the cytosol. Oxoglutarate dehydrogenase (lipoamide) (EC 1.2.4.2), encoded by WP_038210269.1.

Genes: WP_038210269.1, WP_084216724.1, WP_038210274.1

Subsystem: TCA cycle